# Cell cycle organisation > DNA replication > elongation

Organism: Setaria viridis
Source: MapMan bin assignment (PLAZA 5.0)

Cell cycle organisation > DNA replication > elongation > DNA polymerase alpha complex (6):
LOC117864501, LOC117865817, LOC117857704, LOC117850652, LOC117850988, LOC117835970

Cell cycle organisation > DNA replication > elongation > DNA polymerase delta complex (6):
LOC117839294, LOC117833023, LOC117858224, LOC117842166, LOC140223263, LOC117860628

Cell cycle organisation > DNA replication > elongation > DNA polymerase epsilon complex (3):
LOC117841991, LOC117859634, LOC117852119

Cell cycle organisation > DNA replication > elongation > DNA-tracking platform (6):
- LOC117833304 (replication factor C subunit 1)
- LOC117839878 (replication factor C subunit 3)
- LOC117840941 (replication factor C subunit 5)
- LOC117841457 (proliferating cell nuclear antigen)
- LOC117862437 (replication factor C subunit 2)
- LOC117862588 (replication factor C subunit 4)

Cell cycle organisation > DNA replication > elongation > single-stranded-DNA binding RPA complex (12):
- LOC117865515 (replication protein A 32 kDa subunit A)
- LOC117849636 (replication protein A 70 kDa DNA-binding subunit C)
- LOC117835756 (replication protein A 70 kDa DNA-binding subunit C)
- LOC117849635 (replication protein A 70 kDa DNA-binding subunit C)
- LOC117841675 (replication protein A 32 kDa subunit A)
- LOC117847380 (replication protein A 70 kDa DNA-binding subunit C)
- LOC117839996 (replication protein A 70 kDa DNA-binding subunit A)
- LOC117839122 (replication protein A 14 kDa subunit)
- LOC117853810 (replication protein A 32 kDa subunit C)
- LOC117835137 (replication protein A 70 kDa DNA-binding subunit B)
- LOC117854839 (replication protein A 14 kDa subunit)
- LOC117863426 (replication protein A 32 kDa subunit B)

Identifier: 13.2.3
Parent bin: Cell cycle organisation > DNA replication
Child terms with annotated genes: Cell cycle organisation > DNA replication > elongation > DNA polymerase alpha complex (6); Cell cycle organisation > DNA replication > elongation > DNA polymerase delta complex (6); Cell cycle organisation > DNA replication > elongation > DNA polymerase epsilon complex (3); Cell cycle organisation > DNA replication > elongation > DNA-tracking platform (6); Cell cycle organisation > DNA replication > elongation > single-stranded-DNA binding RPA complex (12)
